Organism: Oryza glaberrima

Inferred computationally, by protein orthology, from the curated rice pathway; names of forms and residue numbers follow that pathway's proteins.

Steps (the source gives no order; links and order are inferred where one step's product is used by another):

Step 1. Formation of FDML1:FDML2 heterodimer
Inputs: LOC127763783 + LOC127779327
Outputs: FDML1:FDML2 heterodimer
Takes place in: cytosol
Where:
  FDML1:FDML2 heterodimer = complex of LOC127763783, LOC127779327
Leads to: step 2

Step 2. Translocation of FDML1:FDML2 heterodimer
Inputs: FDML1:FDML2 heterodimer
Outputs: FDML1:FDML2 heterodimer
Takes place in: cytosol

Step 3. Formation of Hd3a:14-3-3protein heterotetramer
Inputs: 2 LOC127782111 + 2 LOC127775482
Outputs: Hd3a:GF14C heterotetramer
Takes place in: cytosol
Where:
  Hd3a:GF14C heterotetramer = complex of 2 LOC127782111, 2 LOC127775482
Leads to: step 4

Step 4. Translocation of Hd3a:14-3-3 protein heterotetramer
Inputs: Hd3a:GF14C heterotetramer
Outputs: Hd3a:GF14C heterotetramer
Takes place in: cytosol

Step 5. Formation of MADS14:MADS15 heterodimer
Inputs: LOC127766674 + ORGLA07G0005200
Outputs: MADS14:MADS15 heterodimer
Takes place in: nucleoplasm
Where:
  MADS14:MADS15 heterodimer = complex of LOC127766674, ORGLA07G0005200

Step 6. Formation of MADS1:MADS13 heterodimer
Inputs: LOC127757872 + LOC127767272
Outputs: MADS1:MADS13 heterodimer
Takes place in: nucleoplasm
Where:
  MADS1:MADS13 heterodimer = complex of LOC127767272, LOC127757872

Step 7. Formation of MADS1:MADS3 heterodimer
Inputs: ORGLA01G0061900 + LOC127767272
Outputs: MADS1:MADS3 heterodimer
Takes place in: nucleoplasm
Where:
  MADS1:MADS3 heterodimer = complex of LOC127767272, ORGLA01G0061900

Members (9): LOC127757872, LOC127763783, LOC127766674, LOC127767272, LOC127775482, LOC127779327, LOC127782111, ORGLA01G0061900, ORGLA07G0005200

These steps make up the pathway: Flower development
Plant Reactome R-OGL-9609102; GO: flower development (GO:0009908)

Part of: Reproductive structure development